Oxidoreductases: acting on superoxide as acceptor (EC 1.15) in the metabolic network seed_Seed171101_1 of Streptococcus pneumoniae (strain ATCC BAA-255 / R6)

- superoxide:superoxide oxidoreductase (rxn00206): 2 superoxide + 2 H(+) => H2O2 + O2 [cytoplasm]. Genes: peg.674. EC 1.15.1.1
